Organism: Anaerosacchariphilus polymeriproducens. Proteins placed by automatic annotation (unreviewed entries).

Member: tRNA (guanine(46)-N(7))-methyltransferase (EC 2.1.1.33). Genes: trmB (DWV06_08995, A0A371AVF6)
  guanosine(46) in tRNA + S-adenosyl-L-methionine = N(7)-methylguanosine(46) in tRNA + S-adenosyl-L-homocysteine [RHEA:42708]

Pathway: N(7)-methylguanine-tRNA biosynthesis (trna modification) in Anaerosacchariphilus polymeriproducens.
